Alanine, aspartate and glutamate metabolism in Flavonifractor sp. 2789STDY5834931 / Clostridiales bacterium CCNA10 (metagenomic species pangenome msp_0342)
Subsystem of Gut microbiome atlas model msp_0342, a genome-scale metabolic model of Flavonifractor sp. 2789STDY5834931 / Clostridiales bacterium CCNA10 (metagenomic species pangenome msp_0342). It holds 18 reactions.
The model file names no subsystems; reactions are grouped by the subsystem or pathway that their identifiers have in BiGG, VMH, KEGG or MetaCyc, so a group may be only a fragment of its pathway.

- H2O + 2-Oxoglutaramate => NH3 + 2-Oxoglutarate in the cytosol. 2-Oxoglutaramate amidohydrolase (EC 3.5.1.3), no gene assigned.
- NADPH + 2-Oxoglutarate + L-Glutamine + H+ => NADP + 2 L-Glutamate in the cytosol. L-Glutamate:NADP+ oxidoreductase (transaminating) (EC 1.4.1.13), no gene assigned.
- ATP + NH3 + L-Glutamate => ADP + Phosphate + L-Glutamine + H+ in the cytosol. L-Glutamate:ammonia ligase (ADP-forming) (EC 6.3.1.2), no gene assigned.
- H2O + L-Glutamine => NH3 + L-Glutamate in the cytosol. L-Glutamine amidohydrolase (EC 3.5.1.2, 3.5.1.38, 6.3.5.5), no gene assigned.
- 2-Oxoglutarate + L-Alanine <=> Pyruvate + L-Glutamate in the cytosol. L-Alanine:2-oxoglutarate aminotransferase (EC 2.6.1.2), no gene assigned.
- NADH + NH3 + Pyruvate + H+ => H2O + NAD + L-Alanine in the cytosol. L-Alanine:NAD+ oxidoreductase (deaminating) (EC 1.4.1.1), no gene assigned.
- L-Glutamate + H+ => CO2 + GABA in the cytosol. L-Glutamate 1-carboxy-lyase (EC 4.1.1.15, 4.1.1.19), no gene assigned.
- 2-Oxoglutarate + GABA <=> L-Glutamate + 4-Oxobutanoate in the cytosol. 4-Aminobutanoate:2-oxoglutarate aminotransferase (EC 2.6.1.19), no gene assigned.
- 2-Oxoglutarate + L-Aspartate <=> L-Glutamate + Oxaloacetate in the cytosol. L-Aspartate:2-oxoglutarate aminotransferase (EC 2.6.1.1), no gene assigned.
- H2O + ATP + L-Aspartate + L-Glutamine => PPi + AMP + L-Glutamate + L-Asparagine in the cytosol. L-aspartate:L-glutamine amido-ligase (AMP-forming) (EC 6.3.5.4), no gene assigned.
- H2O + L-Asparagine => NH3 + L-Aspartate in the cytosol. L-Asparagine amidohydrolase (EC 3.5.1.1, 3.5.1.38), no gene assigned.
- ATP + NH3 + L-Aspartate => PPi + AMP + L-Asparagine in the cytosol. L-Aspartate:ammonia ligase (AMP-forming) (EC 6.3.1.1), no gene assigned.
- L-Aspartate <=> D-Aspartate in the cytosol. L-Aspartate racemase (EC 5.1.1.13), no gene assigned.
- ATP + L-Aspartate + Citrulline <=> PPi + AMP + L-Argininosuccinate in the cytosol. L-Citrulline:L-aspartate ligase (AMP-forming) (EC 6.3.4.5), no gene assigned.
- L-Argininosuccinate => L-Arginine + Fumarate in the cytosol. N-(L-Argininosuccinate) arginie-lyase (EC 4.3.2.1), no gene assigned.
- L-Glutamine + D-fructose-6-phosphate => L-Glutamate + D-Glucosamine phosphate in the cytosol. L-Glutamine:D-fructose-6-phosphate aminotransferase (hexose (EC 2.6.1.16), no gene assigned.
- NADPH + NH3 + 2-Oxoglutarate + H+ => H2O + NADP + L-Glutamate in the cytosol. L-Glutamate:NADP+ oxidoreductase (deaminating) (EC 1.4.1.3, 1.4.1.4), no gene assigned.
- H2O + 2-Oxosuccinamate => NH3 + Oxaloacetate in the cytosol. 2-Oxosuccinamate amidohydrolase (EC 3.5.1.3), no gene assigned.